A KEGG organism pathway
Organism: Plautia stali symbiont (Prokaryotes > Bacteria > Enterobacteria > unclassified Enterobacteriaceae)
Derived from the reference map by orthology, which does not show that the pathway is active here.
Only part of this genome's gene assignments is listed here.

Genes:
- E05_25450: DNA ligase (NAD+) [K01972; EC 6.5.1.2]
- E05_34560: DNA primase [K02316; EC 2.7.7.101]
- E05_01160: DNA polymerase I [K02335; EC 2.7.7.7]
- E05_03140: DNA polymerase III subunit alpha [K02337; EC 2.7.7.7]
- E05_28690: DNA polymerase III subunit beta [K02338; EC 2.7.7.7]
- holC (E05_18750): DNA polymerase III subunit chi [K02339; EC 2.7.7.7]
- E05_07640: DNA polymerase III subunit delta [K02340; EC 2.7.7.7]
- E05_36730: DNA polymerase III subunit delta' [K02341; EC 2.7.7.7]
- E05_03660: DNA polymerase III subunit epsilon [K02342; EC 2.7.7.7]
- E05_48390: DNA polymerase III subunit gamma/tau [K02343; EC 2.7.7.7]
- E05_34930: DNA polymerase III subunit psi [K02344; EC 2.7.7.7]
- holE (E05_14860): DNA polymerase III subunit theta [K02345; EC 2.7.7.7]
- rnhA (E05_03650): ribonuclease HI [K03469; EC 3.1.26.4]
- E05_03130: ribonuclease HII [K03470; EC 3.1.26.4]

This pathway is DNA replication - Plautia stali symbiont.
KEGG pathway psts03030
Class: Genetic Information Processing > Replication and repair

A complex network of interacting proteins and enzymes is required for DNA replication. Generally, DNA replication follows a multistep enzymatic pathway. At the DNA replication fork, a DNA helicase (DnaB or MCM complex) precedes the DNA synthetic machinery and unwinds the duplex parental DNA in cooperation with the SSB or RPA. On the leading strand, replication occurs continuously in a 5 to 3 direction, whereas on the lagging strand, DNA replication occurs discontinuously by synthesis and joining of short Okazaki fragments. In prokaryotes, the leading strand replication apparatus consists of a DNA polymerase (pol III core), a sliding clamp (beta), and a clamp loader (gamma delta complex). The DNA primase (DnaG) is needed to form RNA primers. Normally, during replication of the lagging-strand DNA template, an RNA primer is removed either by an RNase H or by the 5 to 3 exonuclease activity of DNA pol I, and the DNA ligase joins the Okazaki fragments. In eukaryotes, three DNA polymerases (alpha, delta, and epsilon) have been identified. DNA primase forms a permanent complex with DNA polymerase alpha. PCNA and RFC function as a clamp and a clamp loader. FEN 1 and RNase H1 remove the RNA from the Okazaki fragments and DNA ligase I joins the DNA.
